Target: ARMCX6
Organism: Homo sapiens
Evidence: text mining, prediction, high-throughput screens or automatic expansion of pathway diagrams; not curated as such by hand
Identifier: Q7L4S7
Protein name: Protein ARMCX6

Text-mined or predicted regulation:
1. Transcription factors without a cited paper, each regulates transcription of ARMCX6: CTCF, FOXA1, SPI1, STAT1 [PAZAR, DoRothEA confidence D]